Nitrate reduction (denitrification) in Paracoccus litorisediminis

Class: Nitrogen metabolism. Proteins placed by automatic annotation (unreviewed entries).

Sub-pathway: dinitrogen from nitrate
Step 4 of 4: nitrous-oxide reductase (EC 1.7.2.4). Genes: nosZ (GL300_21135, A0A844HTQ9)
  N2 + 2 Fe(III)-[cytochrome c] + H2O = nitrous oxide + 2 Fe(II)-[cytochrome c] + 2 H(+) [RHEA:43108]
